Tryptophan metabolism - Syntrophomonas wolfei
KEGG pathway swo00380
Organism: Syntrophomonas wolfei (Prokaryotes > Bacteria > Clostridia > Syntrophomonas)
Derived from the reference map by orthology, which does not show that the pathway is active here.
Class: Metabolism > Amino acid metabolism

## Reactions
2-Oxoadipate => Glutaryl-CoA. 2-Oxoadipate + CoA + NAD+ <=> Glutaryl-CoA + CO2 + NADH + H+ (R01933, EC 1.2.1.-). Catalysed by dihydrolipoyl dehydrogenase: Swol_1978.
Acetoacetyl-CoA => Acetyl-CoA. 2 Acetyl-CoA <=> CoA + Acetoacetyl-CoA (R00238, EC 2.3.1.9). Catalysed by acetyl-CoA C-acetyltransferase: Swol_0308, Swol_0675, Swol_0789, Swol_1486, Swol_1934, Swol_2051.
